Propanoate metabolism - Paracidovorax avenae
KEGG pathway aaa00640
Organism: Paracidovorax avenae (Prokaryotes > Bacteria > Betaproteobacteria > Paracidovorax)
The steps and any description are KEGG's general ones. This genome's genes are matched to them by orthology.
Class: Metabolism > Carbohydrate metabolism

[Propanoyl-CoA metabolism, propanoyl-CoA => succinyl-CoA (module M00741, partly present)]
1. Propanoyl-CoA => (S)-Methylmalonyl-CoA. ATP + Propanoyl-CoA + HCO3- <=> ADP + Orthophosphate + (S)-Methylmalonyl-CoA (R01859, EC 6.4.1.3). Catalysed by propionyl-CoA carboxylase alpha subunit: Acav_2701; propionyl-CoA carboxylase beta subunit: Acav_2706; acetyl-CoA/propionyl-CoA/long-chain acyl-CoA carboxylase, biotin carboxylase, biotin carboxyl carrier protein: Acav_3400.
2. (S)-Methylmalonyl-CoA <=> (R)-Methylmalonyl-CoA. Reaction R02765. No gene is listed for this step.
3. (R)-Methylmalonyl-CoA <=> Succinyl-CoA (R00833, EC 5.4.99.2). Catalysed by methylmalonyl-CoA mutase: Acav_2709.

[Further reactions]
Propanoyl-CoA <=> Propenoyl-CoA. Electron-transferring flavoprotein + Propanoyl-CoA <=> Reduced electron-transferring flavoprotein + Propenoyl-CoA (R04432, EC 1.3.8.1). Catalysed by butyryl-CoA dehydrogenase: Acav_4262.
Propenoyl-CoA <=> 3-Hydroxypropionyl-CoA. 3-Hydroxypropionyl-CoA <=> Propenoyl-CoA + H2O (R03045, EC 4.2.1.17). Catalysed by enoyl-CoA hydratase: Acav_0832.
3-Oxopropanoate => Acetyl-CoA. 3-Oxopropanoate + CoA + NAD+ <=> Acetyl-CoA + CO2 + NADH + H+ (R00705, EC 1.2.1.18, 1.2.1.27). Catalysed by malonate-semialdehyde dehydrogenase (acetylating) / methylmalonate-semialdehyde dehydrogenase: Acav_4735, Acav_2599.
3-Oxopropanoate => Acetyl-CoA. 3-Oxopropanoate + CoA + NADP+ <=> Acetyl-CoA + CO2 + NADPH + H+ (R00706, EC 1.2.1.18). Catalysed by malonate-semialdehyde dehydrogenase (acetylating) / methylmalonate-semialdehyde dehydrogenase: Acav_4735, Acav_2599.
Oxaloacetate + Propanoyl-CoA <=> 2-Methylcitrate. 2-Methylcitrate + CoA <=> Propanoyl-CoA + Oxaloacetate + H2O (R00931, EC 2.3.3.5). Catalysed by 2-methylcitrate synthase: Acav_2473.
2-Methylcitrate => 2-Methyl-trans-aconitate. 2-Methylcitrate <=> 2-Methyl-trans-aconitate + H2O (R11263, EC 4.2.1.117). Catalysed by 2-methylcitrate dehydratase (2-methyl-trans-aconitate forming): Acav_2474.
2-Methyl-trans-aconitate <=> (Z)-But-2-ene-1,2,3-tricarboxylate (R11264, EC 5.3.3.-). Catalysed by 2-methylaconitate isomerase: Acav_2475.
(Z)-But-2-ene-1,2,3-tricarboxylate <=> (2S,3R)-3-Hydroxybutane-1,2,3-tricarboxylate. (2S,3R)-3-Hydroxybutane-1,2,3-tricarboxylate <=> (Z)-But-2-ene-1,2,3-tricarboxylate + H2O (R04425, EC 4.2.1.99). Catalysed by aconitate hydratase 2 / 2-methylisocitrate dehydratase: Acav_2932.
Propanoyl-CoA <=> Propionyladenylate. Propionyladenylate + CoA <=> AMP + Propanoyl-CoA (R00926, EC 6.2.1.1, 6.2.1.17). Catalysed by acetyl-CoA synthetase: Acav_1539, Acav_2427; propionyl-CoA synthetase: Acav_2414.
Propionyladenylate <=> Propanoate. ATP + Propanoate <=> Diphosphate + Propionyladenylate (R01354, EC 6.2.1.1, 6.2.1.17). Catalysed by acetyl-CoA synthetase: Acav_1539, Acav_2427; propionyl-CoA synthetase: Acav_2414.
Propanoate <=> Propanoyl-CoA. ATP + Propanoate + CoA <=> ADP + Orthophosphate + Propanoyl-CoA (R00920, EC 6.2.1.13). Catalysed by acetate---CoA ligase (ADP-forming): Acav_3099.
Enzyme N6-(dihydrolipoyl)lysine => Enzyme N6-(lipoyl)lysine. Enzyme N6-(dihydrolipoyl)lysine + NAD+ <=> Enzyme N6-(lipoyl)lysine + NADH + H+ (R07618, EC 1.8.1.4). Catalysed by dihydrolipoyl dehydrogenase: Acav_2752, Acav_2783, Acav_2002.
3-Oxopropanoate <=> beta-Alanine. L-Alanine + 3-Oxopropanoate <=> Pyruvate + beta-Alanine (R00907, EC 2.6.1.18). Catalysed by beta-alanine--pyruvate transaminase: Acav_4733, Acav_3442.
beta-Alanine <=> 3-Oxopropanoate. beta-Alanine + 2-Oxoglutarate <=> 3-Oxopropanoate + L-Glutamate (R00908, EC 2.6.1.19). Catalysed by 4-aminobutyrate aminotransferase: Acav_1725; 4-aminobutyrate aminotransferase / (S)-3-amino-2-methylpropionate transaminase / 5-aminovalerate transaminase: Acav_4236.
Acetyl-CoA => Malonyl-CoA. ATP + Acetyl-CoA + HCO3- <=> ADP + Orthophosphate + Malonyl-CoA (R00742, EC 6.4.1.2). Catalysed by acetyl-CoA carboxylase, biotin carboxylase subunit: Acav_0790; acetyl-CoA carboxylase carboxyl transferase subunit alpha: Acav_2808; acetyl-CoA carboxylase carboxyl transferase subunit beta: Acav_1228; acetyl-CoA carboxylase biotin carboxyl carrier protein: Acav_0788; acetyl-CoA/propionyl-CoA/long-chain acyl-CoA carboxylase, biotin carboxylase, biotin carboxyl carrier protein: Acav_3400.
Malonyl-CoA => Acetyl-CoA. Malonyl-CoA <=> Acetyl-CoA + CO2 (R00233, EC 4.1.1.9). Catalysed by malonyl-CoA decarboxylase: Acav_1549.
(S)-Methylmalonate semialdehyde => Propanoyl-CoA. (S)-Methylmalonate semialdehyde + CoA + NAD+ <=> Propanoyl-CoA + CO2 + NADH + H+ (R00935, EC 1.2.1.27). Catalysed by malonate-semialdehyde dehydrogenase (acetylating) / methylmalonate-semialdehyde dehydrogenase: Acav_4735, Acav_2599.
Succinate <=> Succinyl-CoA. ATP + Succinate + CoA <=> ADP + Orthophosphate + Succinyl-CoA (R00405, EC 6.2.1.5). Catalysed by succinyl-CoA synthetase alpha subunit: Acav_4622; succinyl-CoA synthetase beta subunit: Acav_4623.

[Modules complete in this genome]
Methylcitrate cycle (M00982)
